A KEGG organism pathway
Organism: Bacillus pseudomycoides 219298 (Prokaryotes > Bacteria > Bacilli > Bacillus)
Genes are placed on KEGG's reference pathway by orthology. The organism may not use every step.

[Genes]
- tcyA (DJ92_3437): L-cystine-binding protein tcyA [K02424]
- sigA (DJ92_1396): RNA polymerase sigma factor rpoD [K03086]
- rpoN (DJ92_2188): RNA polymerase sigma-54 factor [K03092]

Name of this pathway: Flagellar assembly - Bacillus pseudomycoides 219298
KEGG pathway bmyc02040
Class: Cellular Processes > Cell motility
